Organism: Porphyromonas loveana. Proteins placed by automatic annotation (unreviewed entries).

Sub-pathway: L-leucine from 3-methyl-2-oxobutanoate
Step 4 of 4: branched-chain-amino-acid transaminase (EC 2.6.1.42). Genes: C7382_102173 (A0A2U1FPN1)
  L-leucine + 2-oxoglutarate = 4-methyl-2-oxopentanoate + L-glutamate [RHEA:18321]
  L-valine + 2-oxoglutarate = 3-methyl-2-oxobutanoate + L-glutamate [RHEA:24813]
  L-isoleucine + 2-oxoglutarate = (S)-3-methyl-2-oxopentanoate + L-glutamate [RHEA:24801]

Pathway: L-leucine biosynthesis (amino-acid biosynthesis) in Porphyromonas loveana.
